Pentose phosphate pathway in Leishmania donovani

Class: Carbohydrate degradation. Proteins placed by automatic annotation (unreviewed entries).

Sub-pathway: D-glyceraldehyde 3-phosphate and beta-D-fructose 6-phosphate from D-ribose 5-phosphate and D-xylulose 5-phosphate (non-oxidative stage)
Step 2 of 3: transaldolase (EC 2.2.1.2). Genes: LdCL_160012800 (A0A3Q8IAB4)
  D-sedoheptulose 7-phosphate + D-glyceraldehyde 3-phosphate = D-erythrose 4-phosphate + beta-D-fructose 6-phosphate [RHEA:17053]

Sub-pathway: D-ribulose 5-phosphate from D-glucose 6-phosphate (oxidative stage)
Step 1 of 3: glucose-6-phosphate dehydrogenase (NADP(+)) (EC 1.1.1.49); glucose-6-phosphate dehydrogenase [NAD(P)(+)] (EC 1.1.1.363). Genes: g6pdh (CGC20_2515, A2CIK6), g6pdh (A2CIL3)
  D-glucose 6-phosphate + NADP(+) = 6-phospho-D-glucono-1,5-lactone + NADPH + H(+) [RHEA:15841]
Step 2 of 3: 6-phosphogluconolactonase (EC 3.1.1.31). Genes: LdCL_260033400 (A0A3Q8IG46)
  6-phospho-D-glucono-1,5-lactone + H2O = 6-phospho-D-gluconate + H(+) [RHEA:12556]
Step 3 of 3: phosphogluconate dehydrogenase (NADP(+)-dependent, decarboxylating) (EC 1.1.1.44). Genes: pgd (I3VJS9), K4LBV3, gnd (Q18L01), gnd (CGC20_15040, Q18L36), gnd (CGC21_7165, Q18L37), 6-PGDH (A0A7G6J4I3)
  6-phospho-D-gluconate + NADP(+) = D-ribulose 5-phosphate + CO2 + NADPH [RHEA:10116]

Not placed at a step:
Other members. Genes: LdCL_340005900 (A0A3Q8IHT2), LdCL_350038900 (A0A3S7X9N1)
